Organism: Sphingomonas baiyangensis. Proteins placed by automatic annotation (unreviewed entries).

Sub-pathway: L-tryptophan from chorismate
Step 2 of 5: anthranilate phosphoribosyltransferase (EC 2.4.2.18). Genes: trpD (FBR43_04680, A0A4U1L1R2)
  N-(5-phospho-beta-D-ribosyl)anthranilate + diphosphate = 5-phospho-alpha-D-ribose 1-diphosphate + anthranilate [RHEA:11768]
Step 3 of 5: phosphoribosylanthranilate isomerase (EC 5.3.1.24). Genes: trpF (FBR43_08365, A0A4U1L1Q6)
  N-(5-phospho-beta-D-ribosyl)anthranilate = 1-(2-carboxyphenylamino)-1-deoxy-D-ribulose 5-phosphate [RHEA:21540]
Step 4 of 5: indole-3-glycerol-phosphate synthase (EC 4.1.1.48). Genes: trpC (FBR43_04675, A0A4U1L085)
  1-(2-carboxyphenylamino)-1-deoxy-D-ribulose 5-phosphate + H(+) = (1S,2R)-1-C-(indol-3-yl)glycerol 3-phosphate + CO2 + H2O [RHEA:23476]
Step 5 of 5: tryptophan synthase (EC 4.2.1.20). Genes: trpB (FBR43_08370, A0A4U1L2E3), trpA (FBR43_08375, A0A4U1L3K6)
  (1S,2R)-1-C-(indol-3-yl)glycerol 3-phosphate + L-serine = D-glyceraldehyde 3-phosphate + L-tryptophan + H2O [RHEA:10532]

Pathway: L-tryptophan biosynthesis (amino-acid biosynthesis) in Sphingomonas baiyangensis.
